Pathway: Methane metabolism - Nonomuraea coxensis
KEGG pathway ncx00680
Organism: Nonomuraea coxensis (Prokaryotes > Bacteria > Actinomycetota > Nonomuraea)
Genes are placed on KEGG's reference pathway by orthology. The organism may not use every step.
Class: Metabolism > Energy metabolism

Serine biosynthesis, glycerate-3P => serine (module M00020, complete in this genome)
(1) 3-Phospho-D-glycerate => 3-Phosphonooxypyruvate. 3-Phospho-D-glycerate + NAD+ <=> 3-Phosphonooxypyruvate + NADH + H+ (R01513, EC 1.1.1.95). Catalysed by D-3-phosphoglycerate dehydrogenase / 2-oxoglutarate reductase: yoaD (Nocox_34725), serA2 (Nocox_35115), hprA3 (Nocox_42035).
(2) 3-Phosphonooxypyruvate => O-Phospho-L-serine. O-Phospho-L-serine + 2-Oxoglutarate <=> 3-Phosphonooxypyruvate + L-Glutamate (R04173, EC 2.6.1.52). Catalysed by phosphoserine aminotransferase: serC (Nocox_03965).
(3) O-Phospho-L-serine => L-Serine. O-Phospho-L-serine + H2O <=> L-Serine + Orthophosphate (R00582, EC 3.1.3.3). Catalysed by phosphoserine phosphatase: serB1 (Nocox_01740).

F420 biosynthesis, archaea (module M00378, partly present)
(1) 5-Amino-6-(1-D-ribitylamino)uracil => 5-Amino-5-(4-hydroxybenzyl)-6-(D-ribitylimino)-5,6-dihydrouracil. 5-Amino-6-(1-D-ribitylamino)uracil + L-Tyrosine + S-Adenosyl-L-methionine <=> 5-Amino-5-(4-hydroxybenzyl)-6-(D-ribitylimino)-5,6-dihydrouracil + Iminoglycine + L-Methionine + 5'-Deoxyadenosine (R12161, EC 2.5.1.147). Catalysed by FO synthase: mqnE (Nocox_05935).
(2) 5-Amino-5-(4-hydroxybenzyl)-6-(D-ribitylimino)-5,6-dihydrouracil => 7,8-Didemethyl-8-hydroxy-5-deazariboflavin. 5-Amino-5-(4-hydroxybenzyl)-6-(D-ribitylimino)-5,6-dihydrouracil + S-Adenosyl-L-methionine <=> 7,8-Didemethyl-8-hydroxy-5-deazariboflavin + Ammonia + L-Methionine + 5'-Deoxyadenosine (R12162, EC 4.3.1.32). Catalysed by FO synthase: mqnE.
(3) New starting compound: (2S)-2-Phospholactate => (2S)-Lactyl-2-diphospho-5'-guanosine. (2S)-2-Phospholactate + GTP <=> (2S)-Lactyl-2-diphospho-5'-guanosine + Diphosphate (R09397, EC 2.7.7.68). Catalysed by 2-phospho-L-lactate/phosphoenolpyruvate guanylyltransferase: cofC2 (Nocox_34985).
(4) (2S)-Lactyl-2-diphospho-5'-guanosine + 7,8-Didemethyl-8-hydroxy-5-deazariboflavin => Coenzyme F420-0. 7,8-Didemethyl-8-hydroxy-5-deazariboflavin + (2S)-Lactyl-2-diphospho-5'-guanosine <=> Coenzyme F420-0 + GMP (R09398, EC 2.7.8.28). Catalysed by LPPG:FO 2-phospho-L-lactate transferase: cofD (Nocox_05955).
(5) Coenzyme F420-0 => Coenzyme F420-1. Coenzyme F420-0 + GTP + L-Glutamate <=> Coenzyme F420-1 + GDP + Orthophosphate (R09399, EC 6.3.2.31). Catalysed by dehydro coenzyme F420 reductase / coenzyme F420-0:L-glutamate ligase / coenzyme F420-1:gamma-L-glutamate ligase: fbiB1 (Nocox_05950).
(6) Coenzyme F420-1 => Coenzyme F420. Coenzyme F420-1 + GTP + L-Glutamate <=> Coenzyme F420 + GDP + Orthophosphate (R09400, EC 6.3.2.34). Catalysed by dehydro coenzyme F420 reductase / coenzyme F420-0:L-glutamate ligase / coenzyme F420-1:gamma-L-glutamate ligase: fbiB1.

Formaldehyde assimilation, ribulose monophosphate pathway (module M00345, partly present)
(1) D-Ribulose 5-phosphate + Formaldehyde => D-arabino-Hex-3-ulose 6-phosphate. Reaction R05338. No gene is listed for this step.
(2) D-arabino-Hex-3-ulose 6-phosphate => D-Fructose 6-phosphate. Reaction R05339. No gene is listed for this step.
(3) D-Fructose 6-phosphate => D-Fructose 1,6-bisphosphate. ATP + D-Fructose 6-phosphate <=> ADP + D-Fructose 1,6-bisphosphate (R00756, EC 2.7.1.11). Catalysed by ATP-dependent phosphofructokinase / diphosphate-dependent phosphofructokinase: pfkA1 (Nocox_14870).
(4) D-Fructose 1,6-bisphosphate <=> D-Glyceraldehyde 3-phosphate. D-Fructose 1,6-bisphosphate <=> Glycerone phosphate + D-Glyceraldehyde 3-phosphate (R01068, EC 4.1.2.13). Catalysed by fructose-bisphosphate aldolase, class II: fba1 (Nocox_01290), fba2 (Nocox_04595).

Further reactions
Glycine => L-Serine. 5,10-Methylenetetrahydrofolate + Glycine + H2O <=> Tetrahydrofolate + L-Serine (R00945, EC 2.1.2.1). Catalysed by glycine hydroxymethyltransferase: glyA1 (Nocox_07975), glyA2 (Nocox_29755).
2-Phospho-D-glycerate <=> Phosphoenolpyruvate. 2-Phospho-D-glycerate <=> Phosphoenolpyruvate + H2O (R00658, EC 4.2.1.11). Catalysed by enolase 1/2/3: eno1 (Nocox_37440), eno2 (Nocox_41790).
Phosphoenolpyruvate => Oxaloacetate. Orthophosphate + Oxaloacetate <=> H2O + Phosphoenolpyruvate + CO2 (R00345, EC 4.1.1.31). Catalysed by phosphoenolpyruvate carboxylase: ppc (Nocox_05595).
Oxaloacetate => (S)-Malate. (S)-Malate + NAD+ <=> Oxaloacetate + NADH + H+ (R00342, EC 1.1.1.37). Catalysed by malate dehydrogenase: mdh (Nocox_05020).
Acetate <=> Acetyl phosphate. ATP + Acetate <=> ADP + Acetyl phosphate (R00315, EC 2.7.2.1). Catalysed by acetate kinase: ackA1 (Nocox_17860), ackA2 (Nocox_18255).
Acetyl phosphate <=> Acetyl-CoA. Acetyl-CoA + Orthophosphate <=> CoA + Acetyl phosphate (R00230, EC 2.3.1.8). Catalysed by phosphate acetyltransferase: pta (Nocox_22825).
Acetate <=> Acetyl-CoA. ATP + Acetate + CoA <=> AMP + Diphosphate + Acetyl-CoA (R00235, EC 6.2.1.1). Catalysed by acetyl-CoA synthetase: acsA1 (Nocox_01650), acsA3 (Nocox_09255).
(2R)-3-Sulfolactate => 3-Sulfopyruvate. (2R)-3-Sulfolactate + NAD+ <=> 3-Sulfopyruvate + NADH + H+ (R07136, EC 1.1.1.37). Catalysed by malate dehydrogenase: mdh.
D-Fructose 1,6-bisphosphate => D-Fructose 6-phosphate. D-Fructose 1,6-bisphosphate + H2O <=> D-Fructose 6-phosphate + Orthophosphate (R00762, EC 3.1.3.11). Catalysed by fructose-1,6-bisphosphatase II: glpX (Nocox_37025).
L-Serine => 5,10-Methylenetetrahydromethanopterin. L-Serine + 5,6,7,8-Tetrahydromethanopterin <=> 5,10-Methylenetetrahydromethanopterin + Glycine + H2O (R09099, EC 2.1.2.1). Catalysed by glycine hydroxymethyltransferase: glyA1, glyA2.
2-Phospho-D-glycerate <=> 3-Phospho-D-glycerate (R01518, EC 5.4.2.11). Catalysed by 2,3-bisphosphoglycerate-dependent phosphoglycerate mutase: gpmA2 (Nocox_03710).
Phosphoenolpyruvate => Enolpyruvoyl-2-diphospho-5'-guanosine. Phosphoenolpyruvate + GTP <=> Enolpyruvoyl-2-diphospho-5'-guanosine + Diphosphate (R12646, EC 2.7.7.105). Catalysed by 2-phospho-L-lactate/phosphoenolpyruvate guanylyltransferase: cofC2.
Enolpyruvoyl-2-diphospho-5'-guanosine + 7,8-Didemethyl-8-hydroxy-5-deazariboflavin => Dehydro coenzyme F420-0. Enolpyruvoyl-2-diphospho-5'-guanosine + 7,8-Didemethyl-8-hydroxy-5-deazariboflavin <=> GMP + Dehydro coenzyme F420-0 (R12648, EC 2.7.8.28). Catalysed by LPPG:FO 2-phospho-L-lactate transferase: cofD.
Dehydro coenzyme F420-0 => Coenzyme F420-0. Coenzyme F420-0 + FMN <=> Dehydro coenzyme F420-0 + Reduced FMN (R12720, EC 1.3.8.17). Catalysed by dehydro coenzyme F420 reductase / coenzyme F420-0:L-glutamate ligase / coenzyme F420-1:gamma-L-glutamate ligase: fbiB1.
Formate => CO2. Formate + NAD+ <=> H+ + CO2 + NADH (R00519, EC 1.17.1.9). Catalysed by formate dehydrogenase major subunit: Nocox_11345, fdoG (Nocox_23905); formate dehydrogenase iron-sulfur subunit: hndC2 (Nocox_11340), fdnH (Nocox_23900).
Acetyl-CoA => Pyruvate. 2 Reduced ferredoxin + Acetyl-CoA + CO2 + 2 H+ <=> 2 Oxidized ferredoxin + Pyruvate + CoA (R01196, EC 1.2.7.1). Catalysed by pyruvate ferredoxin oxidoreductase alpha subunit: porA (Nocox_21205); pyruvate ferredoxin oxidoreductase beta subunit: porB (Nocox_21200); pyruvate ferredoxin oxidoreductase gamma subunit: padE (Nocox_21210).
Pyruvate => Phosphoenolpyruvate. ATP + Pyruvate + H2O <=> AMP + Phosphoenolpyruvate + Orthophosphate (R00199, EC 2.7.9.2). Catalysed by pyruvate, water dikinase: ppsA5 (Nocox_20330).
Formaldehyde => Formate. Formaldehyde + NAD+ + H2O <=> Formate + NADH + H+ (R00604, EC 1.2.1.46). Catalysed by glutathione-independent formaldehyde dehydrogenase: fdhA1 (Nocox_06905).
S-(Hydroxymethyl)glutathione => S-Formylglutathione. S-(Hydroxymethyl)glutathione + NAD+ <=> S-Formylglutathione + NADH + H+ (R06983, EC 1.1.1.284). Catalysed by S-(hydroxymethyl)glutathione dehydrogenase / alcohol dehydrogenase: Nocox_09470, Nocox_35720.

Modules complete in this genome
Serine biosynthesis, glycerate-3P => serine (M00020)
